CTP biosynthesis via salvage pathway in Marmota marmota marmota

Class: Pyrimidine metabolism. Proteins placed by automatic annotation (unreviewed entries).

Sub-pathway: CTP from cytidine
Step 1 of 3: uridine/cytidine kinase (EC 2.7.1.48). Genes: ENSMMMG00000008046.1 (A0A8C5Z3R3), UCK1 (A0A8C5ZD47), UCK2 (A0A8C6A3Y7)
  uridine + ATP = UMP + ADP + H(+) [RHEA:16825]
  cytidine + ATP = CMP + ADP + H(+) [RHEA:24674]
Step 1 of 3: uridine/cytidine kinase (EC 2.7.1.48). Genes: UCKL1 (A0A8C5YLZ6), UCK1 (A0A8C5ZD31)
  cytidine + ATP = CMP + ADP + H(+) [RHEA:24674]
  uridine + ATP = UMP + ADP + H(+) [RHEA:16825]
